Organism: Ceratophyllum demersum
Source: MapMan bin assignment (PLAZA 5.0)

Complexes (68):
CDE01G0104 CDE01G0239 CDE02G0302 CDE02G0541 CDE02G1066 CDE02G1087 CDE02G2146 CDE02G2171 CDE02G2870 CDE02G3602 CDE02G3615 CDE02G4158 CDE02G4256 CDE04G0817 CDE04G1024 CDE04G1278 CDE04G1284 CDE04G1583 CDE04G1838 CDE04G2157 CDE04G3288 CDE04G3452 CDE04G3511 CDE05G0201 CDE05G0423
CDE05G0699 CDE05G0734 CDE05G1110 CDE05G2115 CDE05G2396 CDE05G2412 CDE05G2454 CDE05G2640 CDE05G3211 CDE05G3432 CDE05G3616 CDE05G3623 CDE06G0140 CDE06G2071 CDE06G2656 CDE07G0246 CDE07G0616 CDE07G0876 CDE07G1083 CDE07G1169 CDE07G1757 CDE08G1074 CDE08G1327 CDE09G0058 CDE09G0086
CDE09G0219 CDE09G0483 CDE09G0673 CDE09G0962 CDE10G0198 CDE10G0402 CDE10G1021 CDE10G1024 CDE10G1036 CDE11G0479 CDE11G0529 CDE11G0734 CDE11G0912 CDE11G0946 CDE11G1105 CDE12G0469 CDE12G0714 CDE12G0886

Regulation (8):
CDE03G0460, CDE04G2222, CDE04G2363, CDE05G2756, CDE06G0573, CDE08G0699, CDE09G0990, CDE12G0461

MapMan bin: Vesicle trafficking > post-Golgi trafficking > target membrane fusion
Identifier: 22.3.5
Parent bin: Vesicle trafficking > post-Golgi trafficking
Child terms with annotated genes: Vesicle trafficking > post-Golgi trafficking > target membrane fusion > membrane fusion complexes (68); Vesicle trafficking > post-Golgi trafficking > target membrane fusion > regulation (8)
